A KEGG organism pathway
Organism: Lutra lutra (Eurasian river otter) (Eukaryotes > Animals > Mammals > Carnivora)
Projected from a reference pathway through KEGG orthologs, so not all of it need apply to this organism.

Reactions:
- Naphthalene => (1S,2R)-Naphthalene 1,2-oxide + (1R,2S)-Naphthalene 1,2-oxide. Naphthalene + NADPH + Oxygen + H+ <=> (1R,2S)-Naphthalene 1,2-oxide + NADP+ + H2O (R07000, EC 1.14.14.1, 1.14.14.-). Catalysed by cytochrome P450 family 1 subfamily A1: 125105138; cytochrome P450 family 1 subfamily A2: 125105139; cytochrome P450 family 2 subfamily E1: 125085126; cytochrome P450 family 2 subfamily F: 125088693; cytochrome P450 family 2 subfamily S1: 125089693.
- (1R,2S)-Naphthalene 1,2-oxide => (1R)-Hydroxy-(2R)-glutathionyl-1,2-dihydronaphthalene. (1R,2S)-Naphthalene 1,2-oxide + Glutathione <=> (1R)-Hydroxy-(2R)-glutathionyl-1,2-dihydronaphthalene (R07002, EC 2.5.1.18). Catalysed by glutathione S-transferase: 125082422, 125082423, GSTT2B (125082552), 125082646, 125082714, 125084985, GSTO1 (125084986), MGST3 (125086078), MGST2 (125093409), 125098067, 125098068, GSTM3 (125099033), GSTA4 (125101952), 125102286, 125102287, 125102985, 125105111, MGST1 (125107310); prostaglandin-H2 D-isomerase / glutathione transferase: HPGDS (125093188); glutathione S-transferase kappa 1: GSTK1 (125080922); glutathione S-transferase P: GSTP1 (125110256), 125110257.
- (1R,2S)-Naphthalene 1,2-oxide => 1,2-Dihydronaphthalene-1,2-diol. (1R,2S)-Naphthalene 1,2-oxide + H2O <=> 1,2-Dihydronaphthalene-1,2-diol (R07013, EC 3.3.2.9). Catalysed by microsomal epoxide hydrolase: EPHX1 (125085943).
- 1,2-Dihydronaphthalene-1,2-diol => Naphthalene-1,2-diol. 1,2-Dihydronaphthalene-1,2-diol + NADP+ <=> Naphthalene-1,2-diol + NADPH + H+ (R07015, EC 1.3.1.20). Catalysed by dihydrodiol dehydrogenase / D-xylose 1-dehydrogenase (NADP): DHDH (125088967).
- (1S,2R)-Naphthalene 1,2-oxide => (1R)-Glutathionyl-(2R)-hydroxy-1,2-dihydronaphthalene. (1S,2R)-Naphthalene 1,2-oxide + Glutathione <=> (1R)-Glutathionyl-(2R)-hydroxy-1,2-dihydronaphthalene (R07003, EC 2.5.1.18). Catalysed by glutathione S-transferase: 125082422, 125082423, GSTT2B, 125082646, 125082714, 125084985, GSTO1, MGST3, MGST2, 125098067, 125098068, GSTM3, GSTA4, 125102286, 125102287, 125102985, 125105111, MGST1; prostaglandin-H2 D-isomerase / glutathione transferase: HPGDS; glutathione S-transferase kappa 1: GSTK1; glutathione S-transferase P: GSTP1, 125110257.
- (1S,2R)-Naphthalene 1,2-oxide => (1S)-Hydroxy-(2S)-glutathionyl-1,2-dihydronaphthalene. (1S,2R)-Naphthalene 1,2-oxide + Glutathione <=> (1S)-Hydroxy-(2S)-glutathionyl-1,2-dihydronaphthalene (R07004, EC 2.5.1.18). Catalysed by glutathione S-transferase: 125082422, 125082423, GSTT2B, 125082646, 125082714, 125084985, GSTO1, MGST3, MGST2, 125098067, 125098068, GSTM3, GSTA4, 125102286, 125102287, 125102985, 125105111, MGST1; prostaglandin-H2 D-isomerase / glutathione transferase: HPGDS; glutathione S-transferase kappa 1: GSTK1; glutathione S-transferase P: GSTP1, 125110257.
- (1S,2R)-Naphthalene 1,2-oxide => 1,2-Dihydronaphthalene-1,2-diol. (1S,2R)-Naphthalene 1,2-oxide + H2O <=> 1,2-Dihydronaphthalene-1,2-diol (R07014, EC 3.3.2.9). Catalysed by microsomal epoxide hydrolase: EPHX1.
- Naphthalene => (1S,2R)-Naphthalene 1,2-oxide + (1R,2S)-Naphthalene 1,2-oxide. Naphthalene + NADPH + Oxygen + H+ <=> (1S,2R)-Naphthalene 1,2-oxide + NADP+ + H2O (R07001, EC 1.14.14.1, 1.14.14.-). Catalysed by cytochrome P450 family 1 subfamily A1: 125105138; cytochrome P450 family 1 subfamily A2: 125105139; cytochrome P450 family 2 subfamily E1: 125085126; cytochrome P450 family 2 subfamily F: 125088693; cytochrome P450 family 2 subfamily S1: 125089693.
- 1-Nitronaphthalene => 1-Nitronaphthalene-5,6-oxide + 1-Nitronaphthalene-7,8-oxide. 1-Nitronaphthalene + NADPH + Oxygen + H+ <=> 1-Nitronaphthalene-7,8-oxide + NADP+ + H2O (R07021, EC 1.14.14.1, 1.14.14.-). Catalysed by cytochrome P450 family 1 subfamily A1: 125105138; cytochrome P450 family 1 subfamily A2: 125105139; cytochrome P450 family 2 subfamily E1: 125085126.
- 1-Nitronaphthalene-7,8-oxide => 1-Nitro-7-hydroxy-8-glutathionyl-7,8-dihydronaphthalene. 1-Nitronaphthalene-7,8-oxide + Glutathione <=> 1-Nitro-7-hydroxy-8-glutathionyl-7,8-dihydronaphthalene (R07023, EC 2.5.1.18). Catalysed by glutathione S-transferase: 125082422, 125082423, GSTT2B, 125082646, 125082714, 125084985, GSTO1, MGST3, MGST2, 125098067, 125098068, GSTM3, GSTA4, 125102286, 125102287, 125102985, 125105111, MGST1; prostaglandin-H2 D-isomerase / glutathione transferase: HPGDS; glutathione S-transferase kappa 1: GSTK1; glutathione S-transferase P: GSTP1, 125110257.
- 1-Nitronaphthalene-7,8-oxide => 1-Nitro-7-glutathionyl-8-hydroxy-7,8-dihydronaphthalene. 1-Nitronaphthalene-7,8-oxide + Glutathione <=> 1-Nitro-7-glutathionyl-8-hydroxy-7,8-dihydronaphthalene (R07024, EC 2.5.1.18). Catalysed by glutathione S-transferase: 125082422, 125082423, GSTT2B, 125082646, 125082714, 125084985, GSTO1, MGST3, MGST2, 125098067, 125098068, GSTM3, GSTA4, 125102286, 125102287, 125102985, 125105111, MGST1; prostaglandin-H2 D-isomerase / glutathione transferase: HPGDS; glutathione S-transferase kappa 1: GSTK1; glutathione S-transferase P: GSTP1, 125110257.
- 1-Nitronaphthalene-5,6-oxide => 1-Nitro-5-hydroxy-6-glutathionyl-5,6-dihydronaphthalene. 1-Nitronaphthalene-5,6-oxide + Glutathione <=> 1-Nitro-5-hydroxy-6-glutathionyl-5,6-dihydronaphthalene (R07025, EC 2.5.1.18). Catalysed by glutathione S-transferase: 125082422, 125082423, GSTT2B, 125082646, 125082714, 125084985, GSTO1, MGST3, MGST2, 125098067, 125098068, GSTM3, GSTA4, 125102286, 125102287, 125102985, 125105111, MGST1; prostaglandin-H2 D-isomerase / glutathione transferase: HPGDS; glutathione S-transferase kappa 1: GSTK1; glutathione S-transferase P: GSTP1, 125110257.
- 1-Nitronaphthalene-5,6-oxide => 1-Nitro-5-glutathionyl-6-hydroxy-5,6-dihydronaphthalene. 1-Nitronaphthalene-5,6-oxide + Glutathione <=> 1-Nitro-5-glutathionyl-6-hydroxy-5,6-dihydronaphthalene (R07026, EC 2.5.1.18). Catalysed by glutathione S-transferase: 125082422, 125082423, GSTT2B, 125082646, 125082714, 125084985, GSTO1, MGST3, MGST2, 125098067, 125098068, GSTM3, GSTA4, 125102286, 125102287, 125102985, 125105111, MGST1; prostaglandin-H2 D-isomerase / glutathione transferase: HPGDS; glutathione S-transferase kappa 1: GSTK1; glutathione S-transferase P: GSTP1, 125110257.
- 1-Nitronaphthalene-5,6-oxide => 1-Nitro-5,6-dihydroxy-dihydronaphthalene. 1-Nitronaphthalene-5,6-oxide + H2O <=> 1-Nitro-5,6-dihydroxy-dihydronaphthalene (R07027, EC 3.3.2.9). Catalysed by microsomal epoxide hydrolase: EPHX1.
- 1-Nitronaphthalene => 1-Nitronaphthalene-5,6-oxide + 1-Nitronaphthalene-7,8-oxide. 1-Nitronaphthalene + NADPH + Oxygen + H+ <=> 1-Nitronaphthalene-5,6-oxide + NADP+ + H2O (R07022, EC 1.14.14.1, 1.14.14.-). Catalysed by cytochrome P450 family 1 subfamily A1: 125105138; cytochrome P450 family 1 subfamily A2: 125105139; cytochrome P450 family 2 subfamily E1: 125085126.
- Bromobenzene => Bromobenzene-3,4-oxide. Bromobenzene + NADPH + Oxygen + H+ <=> Bromobenzene-3,4-oxide + NADP+ + H2O (R07066, EC 1.14.14.-). Catalysed by cytochrome P450 family 2 subfamily E1: 125085126.
- Bromobenzene-3,4-oxide => 3,4-Dihydro-3-hydroxy-4-S-glutathionyl bromobenzene. Bromobenzene-3,4-oxide + Glutathione <=> 3,4-Dihydro-3-hydroxy-4-S-glutathionyl bromobenzene (R07069, EC 2.5.1.18). Catalysed by glutathione S-transferase: 125082422, 125082423, GSTT2B, 125082646, 125082714, 125084985, GSTO1, MGST3, MGST2, 125098067, 125098068, GSTM3, GSTA4, 125102286, 125102287, 125102985, 125105111, MGST1; prostaglandin-H2 D-isomerase / glutathione transferase: HPGDS; glutathione S-transferase kappa 1: GSTK1; glutathione S-transferase P: GSTP1, 125110257.
- Bromobenzene-3,4-oxide => Bromobenzene-3,4-dihydrodiol. Bromobenzene-3,4-oxide + H2O <=> Bromobenzene-3,4-dihydrodiol (R07071, EC 3.3.2.9). Catalysed by microsomal epoxide hydrolase: EPHX1.
- 4-Bromophenol => 4-Bromophenol-2,3-epoxide. 4-Bromophenol + NADPH + Oxygen + H+ <=> 4-Bromophenol-2,3-epoxide + NADP+ + H2O (R07075, EC 1.14.14.-). Catalysed by cytochrome P450 family 2 subfamily E1: 125085126.
- Bromobenzene => Bromobenzene-2,3-oxide. Bromobenzene + NADPH + Oxygen + H+ <=> Bromobenzene-2,3-oxide + NADP+ + H2O (R07068, EC 1.14.14.-). Catalysed by cytochrome P450 family 2 subfamily E1: 125085126.
- Bromobenzene-2,3-oxide => 2,3-Dihydro-2-S-glutathionyl-3-hydroxy bromobenzene. Bromobenzene-2,3-oxide + Glutathione <=> 2,3-Dihydro-2-S-glutathionyl-3-hydroxy bromobenzene (R07070, EC 2.5.1.18). Catalysed by glutathione S-transferase: 125082422, 125082423, GSTT2B, 125082646, 125082714, 125084985, GSTO1, MGST3, MGST2, 125098067, 125098068, GSTM3, GSTA4, 125102286, 125102287, 125102985, 125105111, MGST1; prostaglandin-H2 D-isomerase / glutathione transferase: HPGDS; glutathione S-transferase kappa 1: GSTK1; glutathione S-transferase P: GSTP1, 125110257.
- Bromobenzene-2,3-oxide => Bromobenzene-2,3-dihydrodiol. Bromobenzene-2,3-oxide + H2O <=> Bromobenzene-2,3-dihydrodiol (R07072, EC 3.3.2.9). Catalysed by microsomal epoxide hydrolase: EPHX1.
- Benzo[a]pyrene => Benzo[a]pyrene-4,5-oxide + Benzo[a]pyrene-9,10-oxide + Benzo[a]pyrene-7,8-oxide. Benzo[a]pyrene + NADPH + Oxygen + H+ <=> Benzo[a]pyrene-9,10-oxide + NADP+ + H2O (R07079, EC 1.14.14.1). Catalysed by cytochrome P450 family 1 subfamily A1: 125105138; cytochrome P450 family 1 subfamily B1: 125109142.
- Benzo[a]pyrene-7,8-oxide => Benzo[a]pyrene-7,8-dihydrodiol. Benzo[a]pyrene-7,8-oxide + H2O <=> Benzo[a]pyrene-7,8-dihydrodiol (R07082, EC 3.3.2.9). Catalysed by microsomal epoxide hydrolase: EPHX1.
- Benzo[a]pyrene-7,8-dihydrodiol => 7,8-Dihydro-7-hydroxy-8-S-glutathionyl-benzo[a]pyrene. Benzo[a]pyrene-7,8-dihydrodiol + Glutathione <=> 7,8-Dihydro-7-hydroxy-8-S-glutathionyl-benzo[a]pyrene + H2O (R07084, EC 2.5.1.18). Catalysed by glutathione S-transferase: 125082422, 125082423, GSTT2B, 125082646, 125082714, 125084985, GSTO1, MGST3, MGST2, 125098067, 125098068, GSTM3, GSTA4, 125102286, 125102287, 125102985, 125105111, MGST1; prostaglandin-H2 D-isomerase / glutathione transferase: HPGDS; glutathione S-transferase kappa 1: GSTK1; glutathione S-transferase P: GSTP1, 125110257.
- Benzo[a]pyrene-7,8-dihydrodiol => Benzo[a]pyrene-7,8-dihydrodiol-9,10-oxide. Benzo[a]pyrene-7,8-dihydrodiol + NADPH + Oxygen + H+ <=> Benzo[a]pyrene-7,8-dihydrodiol-9,10-oxide + NADP+ + H2O (R07085, EC 1.14.14.1). Catalysed by cytochrome P450 family 1 subfamily A1: 125105138; cytochrome P450 family 1 subfamily B1: 125109142.
- 9-Hydroxybenzo[a]pyrene => 9-Hydroxybenzo[a]pyrene-4,5-oxide. 9-Hydroxybenzo[a]pyrene + NADPH + Oxygen + H+ <=> 9-Hydroxybenzo[a]pyrene-4,5-oxide + NADP+ + H2O (R07087, EC 1.14.14.1). Catalysed by cytochrome P450 family 1 subfamily A1: 125105138; cytochrome P450 family 1 subfamily B1: 125109142.
- Benzo[a]pyrene-4,5-oxide => 4,5-Dihydro-4-hydroxy-5-S-glutathionyl-benzo[a]pyrene. Benzo[a]pyrene-4,5-oxide + Glutathione <=> 4,5-Dihydro-4-hydroxy-5-S-glutathionyl-benzo[a]pyrene (R07083, EC 2.5.1.18). Catalysed by glutathione S-transferase: 125082422, 125082423, GSTT2B, 125082646, 125082714, 125084985, GSTO1, MGST3, MGST2, 125098067, 125098068, GSTM3, GSTA4, 125102286, 125102287, 125102985, 125105111, MGST1; prostaglandin-H2 D-isomerase / glutathione transferase: HPGDS; glutathione S-transferase kappa 1: GSTK1; glutathione S-transferase P: GSTP1, 125110257.
- Benzo[a]pyrene => Benzo[a]pyrene-4,5-oxide + Benzo[a]pyrene-9,10-oxide + Benzo[a]pyrene-7,8-oxide. Benzo[a]pyrene + NADPH + Oxygen + H+ <=> Benzo[a]pyrene-7,8-oxide + NADP+ + H2O (R07080, EC 1.14.14.1). Catalysed by cytochrome P450 family 1 subfamily A1: 125105138; cytochrome P450 family 1 subfamily B1: 125109142.
- Benzo[a]pyrene => Benzo[a]pyrene-4,5-oxide + Benzo[a]pyrene-9,10-oxide + Benzo[a]pyrene-7,8-oxide. Benzo[a]pyrene + NADPH + Oxygen + H+ <=> Benzo[a]pyrene-4,5-oxide + NADP+ + H2O (R07081, EC 1.14.14.1). Catalysed by cytochrome P450 family 1 subfamily A1: 125105138; cytochrome P450 family 1 subfamily B1: 125109142.
- 1,1-Dichloroethylene => 2,2-Dichloroacetaldehyde. 1,1-Dichloroethylene + NADPH + Oxygen + H+ <=> 2,2-Dichloroacetaldehyde + NADP+ + H2O (R07088, EC 1.14.14.-). Catalysed by cytochrome P450 family 2 subfamily E1: 125085126.
- 2,2-Dichloroacetaldehyde => S-(2,2-Dichloro-1-hydroxy)ethyl glutathione. 2,2-Dichloroacetaldehyde + Glutathione <=> S-(2,2-Dichloro-1-hydroxy)ethyl glutathione (R07091, EC 2.5.1.18). Catalysed by glutathione S-transferase: 125082422, 125082423, GSTT2B, 125082646, 125082714, 125084985, GSTO1, MGST3, MGST2, 125098067, 125098068, GSTM3, GSTA4, 125102286, 125102287, 125102985, 125105111, MGST1; prostaglandin-H2 D-isomerase / glutathione transferase: HPGDS; glutathione S-transferase kappa 1: GSTK1; glutathione S-transferase P: GSTP1, 125110257.
- 1,1-Dichloroethylene => 1,1-Dichloroethylene epoxide. 1,1-Dichloroethylene + NADPH + Oxygen + H+ <=> 1,1-Dichloroethylene epoxide + NADP+ + H2O (R07089, EC 1.14.14.-). Catalysed by cytochrome P450 family 2 subfamily E1: 125085126.
- 1,1-Dichloroethylene epoxide => 2-(S-Glutathionyl)acetyl chloride. 1,1-Dichloroethylene epoxide + Glutathione <=> 2-(S-Glutathionyl)acetyl chloride + Hydrochloric acid (R07092, EC 2.5.1.18). Catalysed by glutathione S-transferase: 125082422, 125082423, GSTT2B, 125082646, 125082714, 125084985, GSTO1, MGST3, MGST2, 125098067, 125098068, GSTM3, GSTA4, 125102286, 125102287, 125102985, 125105111, MGST1; prostaglandin-H2 D-isomerase / glutathione transferase: HPGDS; glutathione S-transferase kappa 1: GSTK1; glutathione S-transferase P: GSTP1, 125110257.
- 2-(S-Glutathionyl)acetyl chloride => 2-(S-Glutathionyl)acetyl glutathione. 2-(S-Glutathionyl)acetyl chloride + Glutathione <=> 2-(S-Glutathionyl)acetyl glutathione + Hydrochloric acid (R07094, EC 2.5.1.18). Catalysed by glutathione S-transferase: 125082422, 125082423, GSTT2B, 125082646, 125082714, 125084985, GSTO1, MGST3, MGST2, 125098067, 125098068, GSTM3, GSTA4, 125102286, 125102287, 125102985, 125105111, MGST1; prostaglandin-H2 D-isomerase / glutathione transferase: HPGDS; glutathione S-transferase kappa 1: GSTK1; glutathione S-transferase P: GSTP1, 125110257.
- 1,1-Dichloroethylene => Chloroacetyl chloride. 1,1-Dichloroethylene + NADPH + Oxygen + H+ <=> Chloroacetyl chloride + NADP+ + H2O (R07090, EC 1.14.14.-). Catalysed by cytochrome P450 family 2 subfamily E1: 125085126.
- Chloroacetyl chloride => S-(2-Chloroacetyl)glutathione. Chloroacetyl chloride + Glutathione <=> S-(2-Chloroacetyl)glutathione + Hydrochloric acid (R07093, EC 2.5.1.18). Catalysed by glutathione S-transferase: 125082422, 125082423, GSTT2B, 125082646, 125082714, 125084985, GSTO1, MGST3, MGST2, 125098067, 125098068, GSTM3, GSTA4, 125102286, 125102287, 125102985, 125105111, MGST1; prostaglandin-H2 D-isomerase / glutathione transferase: HPGDS; glutathione S-transferase kappa 1: GSTK1; glutathione S-transferase P: GSTP1, 125110257.
- Trichloroethene => TCE epoxide. Trichloroethene + NADPH + Oxygen + H+ <=> TCE epoxide + NADP+ + H2O (R07098, EC 1.14.14.1, 1.14.14.-). Catalysed by cytochrome P450 family 1 subfamily A1: 125105138; cytochrome P450 family 1 subfamily A2: 125105139; cytochrome P450 family 2 subfamily E1: 125085126.
- Trichloroethene <=> Chloral. Trichloroethene + NADPH + Oxygen + H+ <=> Chloral + NADP+ + H2O (R07099, EC 1.14.14.1, 1.14.14.-). Catalysed by cytochrome P450 family 1 subfamily A1: 125105138; cytochrome P450 family 1 subfamily A2: 125105139; cytochrome P450 family 2 subfamily E1: 125085126.
- Chloral hydrate => Trichloroacetate. Chloral hydrate + NAD+ <=> Trichloroacetate + NADH + H+ (R07104, EC 1.2.1.5). Catalysed by aldehyde dehydrogenase (NAD(P)+): ALDH3B1 (125078799), 125080030, ALDH3A1 (125087504).
- Chloral hydrate => Trichloroethanol. Chloral hydrate + NADH + H+ <=> Trichloroethanol + NAD+ + H2O (R07105, EC 1.1.1.1). Catalysed by S-(hydroxymethyl)glutathione dehydrogenase / alcohol dehydrogenase: 125093200, 125105545; alcohol dehydrogenase 1/7: 125093203; alcohol dehydrogenase 6: 125093205; alcohol dehydrogenase 4: ADH4 (125093201).
- Trichloroethanol <=> Trichloroethanol glucuronide. Trichloroethanol + UDP-glucuronate <=> Trichloroethanol glucuronide + UDP (R07106, EC 2.4.1.17). Catalysed by glucuronosyltransferase: 125093784, 125093785, 125095234.
- Trichloroethanol => Trichloroacetate. Trichloroethanol + 2 NADPH + 2 Oxygen + 2 H+ <=> Trichloroacetate + 2 NADP+ + 3 H2O (R07107, EC 1.14.14.-). Catalysed by cytochrome P450 family 2 subfamily E1: 125085126.
- Trichloroethene => S-(1,2-Dichlorovinyl)glutathione. Trichloroethene + Glutathione <=> S-(1,2-Dichlorovinyl)glutathione + Hydrochloric acid (R07100, EC 2.5.1.18). Catalysed by glutathione S-transferase: 125082422, 125082423, GSTT2B, 125082646, 125082714, 125084985, GSTO1, MGST3, MGST2, 125098067, 125098068, GSTM3, GSTA4, 125102286, 125102287, 125102985, 125105111, MGST1; prostaglandin-H2 D-isomerase / glutathione transferase: HPGDS; glutathione S-transferase kappa 1: GSTK1; glutathione S-transferase P: GSTP1, 125110257.
- 1,2-Dibromoethane => 2-Bromoacetaldehyde. 1,2-Dibromoethane + NADPH + Oxygen + H+ <=> 2-Bromoacetaldehyde + NADP+ + H2O + Hydrobromic acid (R07112, EC 1.14.14.-). Catalysed by cytochrome P450 family 2 subfamily E1: 125085126.
- 2-Bromoacetaldehyde => S-(Formylmethyl)glutathione. 2-Bromoacetaldehyde + Glutathione <=> S-(Formylmethyl)glutathione + Hydrobromic acid (R07116, EC 2.5.1.18). Catalysed by glutathione S-transferase: 125082422, 125082423, GSTT2B, 125082646, 125082714, 125084985, GSTO1, MGST3, MGST2, 125098067, 125098068, GSTM3, GSTA4, 125102286, 125102287, 125102985, 125105111, MGST1; prostaglandin-H2 D-isomerase / glutathione transferase: HPGDS; glutathione S-transferase kappa 1: GSTK1; glutathione S-transferase P: GSTP1, 125110257.
- 1,2-Dibromoethane => Glutathione episulfonium ion. 1,2-Dibromoethane + Glutathione + H+ <=> Glutathione episulfonium ion + 2 Hydrobromic acid (R07113, EC 2.5.1.18). Catalysed by glutathione S-transferase: 125082422, 125082423, GSTT2B, 125082646, 125082714, 125084985, GSTO1, MGST3, MGST2, 125098067, 125098068, GSTM3, GSTA4, 125102286, 125102287, 125102985, 125105111, MGST1; prostaglandin-H2 D-isomerase / glutathione transferase: HPGDS; glutathione S-transferase kappa 1: GSTK1; glutathione S-transferase P: GSTP1, 125110257.
- Aflatoxin B1 => Aflatoxin M1. Aflatoxin B1 + Oxygen + NADPH + H+ <=> Aflatoxin M1 + H2O + NADP+ (R09405, EC 1.14.14.1). Catalysed by cytochrome P450 family 1 subfamily A2: 125105139.
- Aflatoxin B1 => Aflatoxin B1-endo-8,9-epoxide. Aflatoxin B1 + Oxygen + NADPH + H+ <=> Aflatoxin B1-endo-8,9-epoxide + H2O + NADP+ (R09407, EC 1.14.14.1). Catalysed by cytochrome P450 family 1 subfamily A2: 125105139.
- Aflatoxin B1 => Aflatoxin B1-exo-8,9-epoxide. Aflatoxin B1 + Oxygen + NADPH + H+ <=> Aflatoxin B1-exo-8,9-epoxide + H2O + NADP+ (R09408, EC 1.14.14.1). Catalysed by cytochrome P450 family 1 subfamily A2: 125105139.
- Aflatoxin B1-exo-8,9-epoxide => Aflatoxin B1exo-8,9-epoxide-GSH. Aflatoxin B1-exo-8,9-epoxide + Glutathione <=> Aflatoxin B1exo-8,9-epoxide-GSH (R09409, EC 2.5.1.18). Catalysed by glutathione S-transferase: 125082422, 125082423, GSTT2B, 125082646, 125082714, 125084985, GSTO1, MGST3, MGST2, 125098067, 125098068, GSTM3, GSTA4, 125102286, 125102287, 125102985, 125105111, MGST1; prostaglandin-H2 D-isomerase / glutathione transferase: HPGDS; glutathione S-transferase kappa 1: GSTK1; glutathione S-transferase P: GSTP1, 125110257.
- Aflatoxin B1-exo-8,9-epoxide => Aflatoxin B1 diol. Aflatoxin B1-exo-8,9-epoxide + H2O <=> Aflatoxin B1 diol (R09410, EC 3.3.2.9). Catalysed by microsomal epoxide hydrolase: EPHX1.
- Aflatoxin B1 dialdehyde <=> 1,2,3,4-Tetrahydro-alpha,7-dihydroxy-beta-(hydroxymethyl)-9-methoxy-3,4-dioxocyclopenta[c][1]benzopyran-6-propanal (R09412). Catalysed by aflatoxin B1 aldehyde reductase: 125099128.
- 1,2,3,4-Tetrahydro-alpha,7-dihydroxy-beta-(hydroxymethyl)-9-methoxy-3,4-dioxocyclopenta[c][1]benzopyran-6-propanal <=> 6-[2,3-Dihydroxy-1-(hydroxymethyl)propyl]-1,2-dihydro-7-hydroxy-9-methoxy-cyclopenta[c][1]benzopyran-3,4-dione (R09414). Catalysed by aflatoxin B1 aldehyde reductase: 125099128.
- Aflatoxin B1 dialdehyde <=> alpha-(1,2-Dihydroxyethyl)-1,2,3,4-tetrahydro-7-hydroxy-9-methoxy-3,4-dioxocyclopenta[c][1]benzopyran-6-acetaldehyde (R09413). Catalysed by aflatoxin B1 aldehyde reductase: 125099128.
- alpha-(1,2-Dihydroxyethyl)-1,2,3,4-tetrahydro-7-hydroxy-9-methoxy-3,4-dioxocyclopenta[c][1]benzopyran-6-acetaldehyde <=> 6-[2,3-Dihydroxy-1-(hydroxymethyl)propyl]-1,2-dihydro-7-hydroxy-9-methoxy-cyclopenta[c][1]benzopyran-3,4-dione (R09415). Catalysed by aflatoxin B1 aldehyde reductase: 125099128.
- 7,12-Dimethylbenz[a]anthracene => 1a,11b-Dihydro-4,9-dimethylbenz[a]anthra[3,4-b]oxirene. 7,12-Dimethylbenz[a]anthracene + Oxygen + NADPH + H+ <=> 1a,11b-Dihydro-4,9-dimethylbenz[a]anthra[3,4-b]oxirene + H2O + NADP+ (R09416, EC 1.14.14.1). Catalysed by cytochrome P450 family 1 subfamily B1: 125109142.
- 1a,11b-Dihydro-4,9-dimethylbenz[a]anthra[3,4-b]oxirene => trans-3,4-Dihydro-3,4-dihydroxy-7,12-dimethylbenz[a]anthracene. 1a,11b-Dihydro-4,9-dimethylbenz[a]anthra[3,4-b]oxirene + H2O <=> trans-3,4-Dihydro-3,4-dihydroxy-7,12-dimethylbenz[a]anthracene (R09417, EC 3.3.2.9). Catalysed by microsomal epoxide hydrolase: EPHX1.
- trans-3,4-Dihydro-3,4-dihydroxy-7,12-dimethylbenz[a]anthracene => (1aalpha,2beta,3alpha,11calpha)-1a,2,3,11c-Tetrahydro-6,11-dimethylbenzo[6,7]phenanthro[3,4-b]oxirene-2,3-diol. trans-3,4-Dihydro-3,4-dihydroxy-7,12-dimethylbenz[a]anthracene + Oxygen + NADPH + H+ <=> (1aalpha,2beta,3alpha,11calpha)-1a,2,3,11c-Tetrahydro-6,11-dimethylbenzo[6,7]phenanthro[3,4-b]oxirene-2,3-diol + H2O + NADP+ (R09418, EC 1.14.14.1). Catalysed by cytochrome P450 family 1 subfamily A1: 125105138; cytochrome P450 family 1 subfamily B1: 125109142.
- 4-(N-Nitrosomethylamino)-1-(3-pyridyl)-1-butanone => 4-(Methylnitrosamino)-1-(3-pyridyl)-1-butanol. 4-(N-Nitrosomethylamino)-1-(3-pyridyl)-1-butanone + NADPH + H+ <=> 4-(Methylnitrosamino)-1-(3-pyridyl)-1-butanol + NADP+ (R09420, EC 1.1.1.146, 1.1.1.184). Catalysed by carbonyl reductase 1: 125082494, 125094720, 125094726; carbonyl reductase 2: 125088122; carbonyl reductase 3: 125094716; corticosteroid 11-beta-dehydrogenase isozyme 1: HSD11B1 (125085935), HSD11B1L (125088367).
- Links 4-(Methylnitrosamino)-1-(3-pyridyl)-1-butanol and 4-(Methylnitrosamino)-1-(3-pyridyl)-1-butanol glucuronide. 4-(Methylnitrosamino)-1-(3-pyridyl)-1-butanol + UDP-glucuronate <=> 4-(Methylnitrosamino)-1-(3-pyridyl)-1-butanol glucuronide + UDP (R09426, EC 2.4.1.17). Catalysed by glucuronosyltransferase: 125093784, 125093785, 125095234.
- Links 4-(Methylnitrosamino)-1-(3-pyridyl)-1-butanol and NNAL-N-glucuronide. 4-(Methylnitrosamino)-1-(3-pyridyl)-1-butanol + UDP-glucuronate <=> NNAL-N-glucuronide + UDP (R09427, EC 2.4.1.17). Catalysed by glucuronosyltransferase: 125093784, 125093785, 125095234.
- 4-(N-Nitrosomethylamino)-1-(3-pyridyl)-1-butanone => 4-[(Hydroxymethyl)nitrosoamino]-1-(3-pyridinyl)-1-butanone. 4-(N-Nitrosomethylamino)-1-(3-pyridyl)-1-butanone + Oxygen + NADPH + H+ <=> 4-[(Hydroxymethyl)nitrosoamino]-1-(3-pyridinyl)-1-butanone + H2O + NADP+ (R09421, EC 1.14.14.-). Catalysed by cytochrome P450 family 2 subfamily E1: 125085126.
- 4-(N-Nitrosomethylamino)-1-(3-pyridyl)-1-butanone => 4-Hydroxy-4-(methylnitrosoamino)-1-(3-pyridinyl)-1-butanone. 4-(N-Nitrosomethylamino)-1-(3-pyridyl)-1-butanone + Oxygen + NADPH + H+ <=> 4-Hydroxy-4-(methylnitrosoamino)-1-(3-pyridinyl)-1-butanone + H2O + NADP+ (R09423, EC 1.14.14.1). Catalysed by cytochrome P450 family 1 subfamily A1: 125105138.
- 7,12-Dimethylbenz[a]anthracene => 7,12-Dimethylbenz[a]anthracene 5,6-oxide. 7,12-Dimethylbenz[a]anthracene + Oxygen + NADPH + H+ <=> 7,12-Dimethylbenz[a]anthracene 5,6-oxide + H2O + NADP+ (R09442, EC 1.14.14.1). Catalysed by cytochrome P450 family 1 subfamily A1: 125105138; cytochrome P450 family 1 subfamily B1: 125109142.
- 7,12-Dimethylbenz[a]anthracene 5,6-oxide => trans-5,6-Dihydro-5,6-dihydroxy-7,12-dimethylbenz[a]anthracene. 7,12-Dimethylbenz[a]anthracene 5,6-oxide + H2O <=> trans-5,6-Dihydro-5,6-dihydroxy-7,12-dimethylbenz[a]anthracene (R09443, EC 3.3.2.9). Catalysed by microsomal epoxide hydrolase: EPHX1.

Name of this pathway: Metabolism of xenobiotics by cytochrome P450 - Lutra lutra (Eurasian river otter)
KEGG pathway llv00980
Class: Metabolism > Xenobiotics biodegradation and metabolism
